MapMan bin: Vesicle trafficking > exocytic trafficking > exocytosis regulation > regulatory protein (NERD1)
Species: Cardamine hirsuta
Database: MapMan bin assignment (PLAZA 5.0)
Identifier: 22.5.2.3
Parent bin: Vesicle trafficking > exocytic trafficking > exocytosis regulation

Genes assigned to this bin (1):
- CARHR160630
